Solute transport > channels > copper cation channel (COPT)
Populus trichocarpa, MapMan bin assignment (PLAZA 5.0)

Identifier: 24.3.12
Parent bin: Solute transport > channels

Genes assigned to this bin (7):
LOC7454969, LOC7491981, LOC7468025, LOC7481511, LOC7468602, LOC18100324, LOC7478565
